Organism: Rattus norvegicus (translated from human by orthology)
Evidence: text mining, prediction, high-throughput screens or automatic expansion of pathway diagrams; not curated as such by hand

Text-mined or predicted regulation:
- A6HC66 regulates transcription of [this gene product] [PAZAR, DoRothEA confidence D; PMID 21447827]
- Transcription factors without a cited paper, each regulates transcription of [this gene product]: A0A0G2JSI8 [HOCOMOCO, ReMap, DoRothEA confidence C]; A0A8I5ZMQ8, Esr1, Foxa1, Gata3 [PAZAR, ReMap, DoRothEA confidence B]; A0A8I6AKC1, A6HID6, A6IUK8, A6JL60, A6JXS1, Arid3a, Atf3, Atf7, Batf, Cebpb, Cebpd, Creb1, Erg, Esr2, Esrra, Foxm1, Gata6, Hes1, Hmbox1, Ikzf1, Maff, Mafg, Mxi1, Ncoa3, Nr3c1, Pax8, Pknox1, Setdb1, Smad1, Smad4, Sox6, Spi1, Stat5b, Tcf7, Tfap2a, Thap1, Zeb2, Znf143 [ReMap, DoRothEA confidence D]; A0A8I6APA0 [ARACNe-GTEx, ReMap, DoRothEA confidence C]; A6IHU9, E2f4, Ets1, Foxp1, Hnf4a, Mitf, Tfap2c [PAZAR, DoRothEA confidence D]; Egr1 [ENCODE-proximal, JASPAR, PAZAR, DoRothEA confidence C]; Gata2 [HOCOMOCO, PAZAR, ReMap, DoRothEA confidence B]; Nr4a1 [JASPAR, ReMap, DoRothEA confidence C]

Target: Lmbr1
Identifier: A0A0G2K4B6